Lipopolysaccharide Biosynthesis / Recycling in Cryobacterium roopkundense RuG17
Subsystem of EMBL GEMs Cryobacterium roopkundense RuG17, a genome-scale metabolic model of Cryobacterium roopkundense RuG17. It holds 4 reactions.
The model file names no subsystems; reactions are grouped by the subsystem or pathway that their identifiers have in BiGG, VMH, KEGG or MetaCyc, so a group may be only a fragment of its pathway.

1. Galactosyltransferase LPS O antigen biosynthesis (OGLT)
   Undecaprenyl phosphate + UDPgalactose -> UMP + Undecaprenyl-diphosphate-galactose  (cytosol)

2. Rhamnosyl transferase LPS O antigen biosynthesis (ORLT)
   DTDP-L-rhamnose + Undecaprenyl-diphosphate-galactose -> DTDP + H+ + Undecaprenyl-diphosphate-galactose-rhamnose  (cytosol)

3. Mannosyl transferase LPS O antigen biosynthesis (OMLT)
   GDP-D-mannose + Undecaprenyl-diphosphate-galactose-rhamnose -> GDP + H+ + Undecaprenyl-diphosphate-galactose-rhamnose-mannose  (cytosol)

4. Abequosyl transferase LPS O antigen biosynthesis (OALT)
   Undecaprenyl-diphosphate-galactose-rhamnose-mannose + CDP-abequose -> CDP + H+ + Undecaprenyl diphosphate galactose-rhamnose-mannose-abequose  (cytosol)